A KEGG organism pathway
Organism: Methanocella arvoryzae (Prokaryotes > Archaea > Methanobacteriota > Methanocella)
Genes are placed on KEGG's reference pathway by orthology. The organism may not use every step.

Reaction sequence 1:
(1) Pyruvate + Thiamin diphosphate => 2-(alpha-Hydroxyethyl)thiamine diphosphate. Pyruvate + Thiamin diphosphate <=> 2-(alpha-Hydroxyethyl)thiamine diphosphate + CO2 (R00014, EC 1.2.4.1). Catalysed by pyruvate dehydrogenase E1 component subunit alpha: pdhA (RRC128); pyruvate dehydrogenase E1 component subunit beta: pdhB (RRC126).
(2) 2-(alpha-Hydroxyethyl)thiamine diphosphate + Enzyme N6-(lipoyl)lysine <=> [Dihydrolipoyllysine-residue acetyltransferase] S-acetyldihydrolipoyllysine + Thiamin diphosphate (R03270, EC 1.2.4.1). Catalysed by pyruvate dehydrogenase E1 component subunit alpha: pdhA; pyruvate dehydrogenase E1 component subunit beta: pdhB.
(3) [Dihydrolipoyllysine-residue acetyltransferase] S-acetyldihydrolipoyllysine <=> Acetyl-CoA + Enzyme N6-(dihydrolipoyl)lysine. Acetyl-CoA + Enzyme N6-(dihydrolipoyl)lysine <=> CoA + [Dihydrolipoyllysine-residue acetyltransferase] S-acetyldihydrolipoyllysine (R02569, EC 2.3.1.12). Catalysed by pyruvate dehydrogenase E2 component (dihydrolipoyllysine-residue acetyltransferase): pdhC (RRC124).
  Alternative to steps 1-3: Pyruvate => Acetyl-CoA. Pyruvate + CoA + NAD+ <=> Acetyl-CoA + CO2 + NADH + H+ (R00209, EC 1.2.1.104). Catalysed by pyruvate dehydrogenase E1 component subunit alpha: pdhA; pyruvate dehydrogenase E1 component subunit beta: pdhB; dihydrolipoyl dehydrogenase: pdhD (RRC122); pyruvate dehydrogenase E2 component (dihydrolipoyllysine-residue acetyltransferase): pdhC. Alternatively: 2 Reduced ferredoxin + Acetyl-CoA + CO2 + 2 H+ <=> 2 Oxidized ferredoxin + Pyruvate + CoA (R01196, EC 1.2.7.1). Catalysed by pyruvate ferredoxin oxidoreductase alpha subunit: porA-1 (RCIX489), porA-2 (RRC107); pyruvate ferredoxin oxidoreductase beta subunit: porB-1 (RCIX490), porB-2 (RRC106); pyruvate ferredoxin oxidoreductase delta subunit: porD-1 (RCIX488), porD-2 (RRC110); pyruvate ferredoxin oxidoreductase gamma subunit: porC-2 (RRC109), porC-1 (RCIX486).
(4) Enzyme N6-(dihydrolipoyl)lysine <=> Enzyme N6-(lipoyl)lysine. Enzyme N6-(dihydrolipoyl)lysine + NAD+ <=> Enzyme N6-(lipoyl)lysine + NADH + H+ (R07618, EC 1.8.1.4). Catalysed by dihydrolipoyl dehydrogenase: pdhD.

Further reactions:
  Pyruvate <=> Phosphoenolpyruvate. ATP + Pyruvate + H2O <=> AMP + Phosphoenolpyruvate + Orthophosphate (R00199, EC 2.7.9.2). Catalysed by pyruvate, water dikinase: ppsA-2 (RCIX1540).
  Phosphoenolpyruvate => Pyruvate. ATP + Pyruvate <=> ADP + Phosphoenolpyruvate (R00200, EC 2.7.1.40). Catalysed by pyruvate kinase: pyk (LRC283).
  Acetyl phosphate => Acetate. Acetyl phosphate + H2O <=> Acetate + Orthophosphate (R00317, EC 3.6.1.7). Catalysed by acylphosphatase: acyP (RCIX552).
  Acetate <=> Acetyl-CoA. ATP + Acetate + CoA <=> ADP + Acetyl-CoA + Orthophosphate (R00229, EC 6.2.1.13). Catalysed by acetate---CoA ligase (ADP-forming) subunit alpha: acdA (RCIX1774); acetate---CoA ligase (ADP-forming) subunit beta: acdB (RCIX1773); acetate---CoA ligase (ADP-forming): acdAB (RCIX831).
  Acetate <=> Acetyl adenylate. ATP + Acetate <=> Diphosphate + Acetyl adenylate (R00316, EC 6.2.1.1). Catalysed by acetyl-CoA synthetase: acs-1 (RCIX1692), acs-2 (RRC211).
  Acetyl adenylate <=> Acetyl-CoA. Acetyl adenylate + CoA <=> AMP + Acetyl-CoA (R00236, EC 6.2.1.1). Catalysed by acetyl-CoA synthetase: acs-1, acs-2.
  Acetyl-CoA => Acetoacetyl-CoA. 2 Acetyl-CoA <=> CoA + Acetoacetyl-CoA (R00238, EC 2.3.1.9). Catalysed by acetyl-CoA C-acetyltransferase: paaJ (RCIX150).
  Acetyl-CoA => (R)-2-Hydroxybutane-1,2,4-tricarboxylate. Acetyl-CoA + H2O + 2-Oxoglutarate <=> (R)-2-Hydroxybutane-1,2,4-tricarboxylate + CoA (R00271, EC 2.3.3.14). Catalysed by methanogen homocitrate synthase: leuA-4 (RCIX2647).
  Pyruvate => Oxaloacetate. ATP + Pyruvate + HCO3- <=> ADP + Orthophosphate + Oxaloacetate (R00344, EC 6.4.1.1). Catalysed by pyruvate carboxylase subunit A: pycA (RCIX750); pyruvate carboxylase subunit B: pycB (RCIX749).
  Acetyl-CoA => alpha-Isopropylmalate. alpha-Isopropylmalate + CoA <=> Acetyl-CoA + 3-Methyl-2-oxobutanoic acid + H2O (R01213, EC 2.3.3.13). Catalysed by 2-isopropylmalate synthase: leuA-2 (RCIX673).
  Phosphoenolpyruvate => Pyruvate. Nucleoside triphosphate + Pyruvate <=> NDP + Phosphoenolpyruvate (R02320, EC 2.7.1.40). Catalysed by pyruvate kinase: pyk.
  (S)-Malate <=> Fumarate. (S)-Malate <=> Fumarate + H2O (R01082, EC 4.2.1.2). Catalysed by fumarate hydratase subunit alpha: fumA (RCIX2057); fumarate hydratase subunit beta: fumB (RCIX2056).
  (S)-Lactate <=> (R)-Lactate (R01450, EC 5.1.2.1). Catalysed by lactate racemase: RCIX1757.
  (R)-S-Lactoylglutathione => (R)-Lactate. (R)-S-Lactoylglutathione + H2O <=> Glutathione + (R)-Lactate (R01736, EC 3.1.2.6). Catalysed by hydroxyacylglutathione hydrolase: RCIX2738, RCIX100.

Compounds on the reference map, across all species:
Pyruvate; Acetyl-CoA; Acetate; Oxaloacetate; Succinate; Formate; Thiamin diphosphate; Phosphoenolpyruvate; Malonyl-CoA; Acetaldehyde; Fumarate; (S)-Malate; (S)-Lactate; Acetyl phosphate; (R)-Lactate; Acetoacetyl-CoA; (S)-Lactaldehyde; Ethanol; Methylglyoxal; (R)-Lactaldehyde; (R)-2-Hydroxybutane-1,2,4-tricarboxylate; (R)-2-Ethylmalate; alpha-Isopropylmalate; Acetylenedicarboxylate; (R)-S-Lactoylglutathione; 2-Hydroxyethylenedicarboxylate; 2-(alpha-Hydroxyethyl)thiamine diphosphate; Acetyl adenylate; 2-Propylmalate; Enzyme N6-(lipoyl)lysine; Enzyme N6-(dihydrolipoyl)lysine; [Dihydrolipoyllysine-residue acetyltransferase] S-acetyldihydrolipoyllysine

The pathway described above: Pyruvate metabolism - Methanocella arvoryzae
KEGG pathway rci00620
Class: Metabolism > Carbohydrate metabolism

Modules complete in this genome:
  Pyruvate oxidation, pyruvate => acetyl-CoA (M00307)

Related pathways:
  Glycolysis / Gluconeogenesis; Citrate cycle (TCA cycle); Alanine, aspartate and glutamate metabolism; Glycine, serine and threonine metabolism; Valine, leucine and isoleucine biosynthesis; Lysine biosynthesis; Glyoxylate and dicarboxylate metabolism; Propanoate metabolism; Butanoate metabolism; Nicotinate and nicotinamide metabolism
